Pathway: Carbon fixation pathways in prokaryotes - Agarivorans sp. OAG1
KEGG pathway agar00720
Organism: Agarivorans sp. OAG1 (Prokaryotes > Bacteria > other Gammaproteobacteria > Agarivorans)
The steps and any description are KEGG's general ones. This genome's genes are matched to them by orthology.
Class: Metabolism > Energy metabolism

Carbon fixation is an important pathway for autotrophs living in various environments. Plants and cyanobacteria fix CO2 as organic compounds using solar energy mainly by the reductive pentose phosphate cycle (also called Calvin cycle, Calvin-Benson cycle, or Calvin-Benson-Bassham cycle). There are, at least, five additional carbon fixation pathways known to exist in autotrophic bacteria and archaea, which differ in reducing compounds, energy source, and oxygen sensitivity of enzymes. (i) The reductive citric acid cycle (Arnon-Buchanan cycle) is found in microaerophiles and anaerobes, such as green sulfur bacteria. In one complete turn of this cycle, four molecules of CO2 are fixed by the enzymes that are sensitive to oxygen, resulting in the production of one molecule of oxaloacetate, which is itself an intermediate of the cycle. (ii) The reductive acetyl-CoA pathway (Wood-Ljungdahl pathway) is found in strictly anaerobic bacteria and archaea (Proteobacteria, Planctomycetes, Spirochaetes, and Euryarchaeota), some of which are methane-forming. A bifunctional enzyme, carbon monoxide dehydrogenase/acetyl-CoA synthase, catalyzes the reactions from CO2 to CO and from CO2 to a methyl group, and then to generate acetyl-CoA. (iii) The 3-hydroxypropionate bicycle is found in some green non-sulphur bacteria of the family Chloroflexaceae. In one complete turn of this bicycle, three molecules of bicarbonate are converted into one molecule of pyruvate. In addition, this bicycle provides the secondary benefit of useful intermediates for biosynthesis: acetyl-CoA, glyoxylate, and succinyl-CoA. (iv) The hydroxypropionate-hydroxybutyrate cycle is found in aerobic Crenarchaeota, Acidianus, Metallosphaera, and Sulfolobales. Some of the intermediates and the carboxylation reactions are the same as in the 3-hydroxypropionate bicycle. One complete turn of this cycle generates two molecules of acetyl-CoA, one of which is reutilized in the the cycle and the other is removed for cell material biosynthesis. (v) The dicarboxylate-hydroxybutyrate cycle was named after its intermediates: succinate (a kind of dicarboxylate) and hydroxybutyrate. This cycle has been found only in Ignicoccus hospitals, a strictly anaerobic hyperthermophilic archaea. Recent genome study suggests that this cycle may exist in Desulfurococcales (to which Ignicoccus belongs) and Thermoproteales (a taxon close to the origin of archaea). The first half of the cycle, from acetyl-CoA to succinate-CoA, corresponds to the reductive citric acid cycle and the latter half of the cycle, from succinate-CoA to two molecules of acetyl-CoA, corresponds to the hydroxypropionate-hydroxybutyrate cycle.

Phosphate acetyltransferase-acetate kinase pathway, acetyl-CoA => acetate (module M00579, complete in this genome)
1) Acetyl-CoA <=> Acetyl phosphate. Acetyl-CoA + Orthophosphate <=> CoA + Acetyl phosphate (R00230, EC 2.3.1.8). Catalysed by phosphate acetyltransferase: OAG1_29080.
2) Acetyl phosphate <=> Acetate. ATP + Acetate <=> ADP + Acetyl phosphate (R00315, EC 2.7.2.1). Catalysed by acetate kinase: ackA (OAG1_29070).

Reductive citrate cycle (Arnon-Buchanan cycle) (module M00173, partly present)
1) Acetyl-CoA => Pyruvate. Reaction R01196 or R10866. No gene is listed for this step.
2) Pyruvate => Phosphoenolpyruvate. Reaction R00199 or R00206. No gene is listed for this step.
3) Phosphoenolpyruvate => Oxaloacetate. Orthophosphate + Oxaloacetate <=> H2O + Phosphoenolpyruvate + CO2 (R00345, EC 4.1.1.31). Catalysed by phosphoenolpyruvate carboxylase: ppc (OAG1_36810).
4) Oxaloacetate => (S)-Malate. (S)-Malate + NAD+ <=> Oxaloacetate + NADH + H+ (R00342, EC 1.1.1.37). Catalysed by malate dehydrogenase: mdh (OAG1_34880).
5) (S)-Malate <=> Fumarate. (S)-Malate <=> Fumarate + H2O (R01082, EC 4.2.1.2). Catalysed by fumarate hydratase, class I: OAG1_19050.
6) Fumarate <=> Succinate. Quinone + Succinate <=> Hydroquinone + Fumarate (R02164, EC 1.3.5.1). Catalysed by succinate dehydrogenase flavoprotein subunit: sdhA (OAG1_18150); succinate dehydrogenase iron-sulfur subunit: OAG1_18160; succinate dehydrogenase cytochrome b subunit: OAG1_18130; succinate dehydrogenase membrane anchor subunit: OAG1_18140; succinate dehydrogenase flavoprotein subunit: frdA (OAG1_05090); succinate dehydrogenase iron-sulfur subunit: OAG1_05080; succinate dehydrogenase subunit C: OAG1_05070; succinate dehydrogenase subunit D: OAG1_05060.
7) Succinate => Succinyl-CoA. ATP + Succinate + CoA <=> ADP + Orthophosphate + Succinyl-CoA (R00405, EC 6.2.1.5). Catalysed by succinyl-CoA synthetase alpha subunit: OAG1_18200; succinyl-CoA synthetase beta subunit: sucC (OAG1_18190).
8) Succinyl-CoA => 2-Oxoglutarate. Reaction R01197. No gene is listed for this step.
9) 2-Oxoglutarate => Isocitrate. Isocitrate + NADP+ <=> 2-Oxoglutarate + CO2 + NADPH + H+ (R00267, EC 1.1.1.42). Catalysed by isocitrate dehydrogenase: OAG1_23090, icd (OAG1_32840).
10) Isocitrate => cis-Aconitate. Isocitrate <=> cis-Aconitate + H2O (R01900, EC 4.2.1.3). Catalysed by aconitate hydratase 2 / 2-methylisocitrate dehydratase: acnB (OAG1_34980).
11) cis-Aconitate => Citrate. Citrate <=> cis-Aconitate + H2O (R01325, EC 4.2.1.3). Catalysed by aconitate hydratase 2 / 2-methylisocitrate dehydratase: acnB.
12) Citrate => (3S)-Citryl-CoA. Reaction R01322. No gene is listed for this step.
13) (3S)-Citryl-CoA => Oxaloacetate + Acetyl-CoA. Reaction R00354. No gene is listed for this step.

Further reactions
* Acetyl-CoA => Malonyl-CoA. ATP + Acetyl-CoA + HCO3- <=> ADP + Orthophosphate + Malonyl-CoA (R00742, EC 6.4.1.2). Catalysed by acetyl-CoA carboxylase, biotin carboxylase subunit: accC (OAG1_04680); acetyl-CoA carboxylase carboxyl transferase subunit alpha: accA (OAG1_26520); acetyl-CoA carboxylase carboxyl transferase subunit beta: accD (OAG1_16760); acetyl-CoA carboxylase biotin carboxyl carrier protein: accB (OAG1_04690).
* 10-Formyltetrahydrofolate => 5,10-Methenyltetrahydrofolate. 5,10-Methenyltetrahydrofolate + H2O <=> 10-Formyltetrahydrofolate + H+ (R01655, EC 3.5.4.9). Catalysed by methylenetetrahydrofolate dehydrogenase (NADP+) / methenyltetrahydrofolate cyclohydrolase: folD (OAG1_26210).
* 5,10-Methenyltetrahydrofolate => 5,10-Methylenetetrahydrofolate. 5,10-Methylenetetrahydrofolate + NADP+ <=> 5,10-Methenyltetrahydrofolate + NADPH (R01220, EC 1.5.1.5). Catalysed by methylenetetrahydrofolate dehydrogenase (NADP+) / methenyltetrahydrofolate cyclohydrolase: folD.
* 5,10-Methylenetetrahydrofolate => 5-Methyltetrahydrofolate. 5-Methyltetrahydrofolate + NAD+ <=> 5,10-Methylenetetrahydrofolate + NADH + H+ (R07168, EC 1.5.1.54). Catalysed by methylenetetrahydrofolate reductase (NADH): metF (OAG1_36840).
* Acetate => Acetyl-CoA. ATP + Acetate + CoA <=> AMP + Diphosphate + Acetyl-CoA (R00235, EC 6.2.1.1). Catalysed by acetyl-CoA synthetase: acsA (OAG1_04770).

Modules complete in this genome
* Phosphate acetyltransferase-acetate kinase pathway, acetyl-CoA => acetate (M00579)
